A KEGG organism pathway
Organism: Parasteatoda tepidariorum (common house spider) (Eukaryotes > Animals > other Arthropods > Chelicerates)
Genes are placed on KEGG's reference pathway by orthology. The organism may not use every step.

Genes
  107438758: epidermal growth factor receptor [K04361; EC 2.7.10.1]
  Egfr (107446048): epidermal growth factor receptor isoform X1 [K04361; EC 2.7.10.1]
  107446520: scavenger receptor class [K13885]
  107450121: CD9 antigen [K06508]
  107449299: CD9 antigen isoform X2 [K06460]
  107455827: lysosome-associated membrane glycoprotein 1 [K06528]
  ALiX (107455435): programmed cell death 6-interacting protein [K12200]
  Ist1 (107447335): IST1 homolog [K19476]
  Chmp1 (107441273): charged multivesicular body protein 1b [K12197]
  107443985: charged multivesicular body protein 1a [K12197]
  shrb (107443464): charged multivesicular body protein 4b [K12194]
  107442997: vacuolar protein sorting-associated protein 4 [K12196]
  107445340: vacuolar protein sorting-associated protein 4 [K12196]
  107449204: vacuolar protein sorting-associated protein 4 [K12196]
  107449205: uncharacterized protein [K12196]
  122270320: vacuolar protein sorting-associated protein 4-like isoform X1 [K12196]
  107437545: CD63 antigen-like [K06497]
  107437546: CD63 antigen-like [K06497]
  107437553: 23 kDa integral membrane protein-like [K06497]
  107437554: 23 kDa integral membrane protein-like [K06497]
  107437555: CD63 antigen-like [K06497]
  107437556: CD63 antigen [K06497]
  107451396: CD63 antigen [K06497]
  107451995: tetraspanin-18B [K06497]
  107449345: tumor susceptibility gene 101 protein isoform X1 [K12183]

Name of this pathway: Virion - Hepatitis viruses - Parasteatoda tepidariorum (common house spider)
KEGG pathway ptep03272
Class: Genetic Information Processing > Information processing in viruses
